Organism: Aliidongia dinghuensis. Proteins placed by automatic annotation (unreviewed entries).

Sub-pathway: (S)-allantoin from urate
Step 3 of 3: 2-oxo-4-hydroxy-4-carboxy-5-ureidoimidazoline decarboxylase (EC 4.1.1.97). Genes: GCM10011611_09270 (A0A8J2YQR4)
  5-hydroxy-2-oxo-4-ureido-2,5-dihydro-1H-imidazole-5-carboxylate + H(+) = (S)-allantoin + CO2 [RHEA:26301]

Pathway: urate degradation (purine metabolism) in Aliidongia dinghuensis.
